A KEGG organism pathway
Organism: Gordonia amarae (Prokaryotes > Bacteria > Actinomycetota > Gordonia)
The steps and any description are KEGG's general ones. This genome's genes are matched to them by orthology.
Only part of this genome's gene assignments is listed here.

Reaction sequence 1
(1) L-Glutamate => L-Glutamyl 5-phosphate. ATP + L-Glutamate <=> ADP + L-Glutamyl 5-phosphate (R00239, EC 2.7.2.11). Catalysed by glutamate 5-kinase: GII34_09450.
(2) L-Glutamyl 5-phosphate => L-Glutamate 5-semialdehyde. L-Glutamate 5-semialdehyde + Orthophosphate + NADP+ <=> L-Glutamyl 5-phosphate + NADPH + H+ (R03313, EC 1.2.1.41). Catalysed by glutamate-5-semialdehyde dehydrogenase: GII34_15325.
(3) L-Glutamate 5-semialdehyde <=> (S)-1-Pyrroline-5-carboxylate. L-Glutamate 5-semialdehyde <=> (S)-1-Pyrroline-5-carboxylate + H2O (R03314). Non-enzymatic.
(4) (S)-1-Pyrroline-5-carboxylate <=> L-Proline. L-Proline + NADP+ <=> (S)-1-Pyrroline-5-carboxylate + NADPH + H+ (R01251, EC 1.5.1.2). Catalysed by pyrroline-5-carboxylate reductase: proC (GII34_03865).

Reaction sequence 2
(1) L-Proline => (S)-1-Pyrroline-5-carboxylate. L-Proline + Quinone <=> (S)-1-Pyrroline-5-carboxylate + Hydroquinone (R01253, EC 1.5.5.2). Catalysed by RHH-type transcriptional regulator, proline utilization regulon repressor / proline dehydrogenase / delta 1-pyrroline-5-carboxylate dehydrogenase: GII34_21765.
(2) (S)-1-Pyrroline-5-carboxylate <=> L-Glutamate 5-semialdehyde. L-Glutamate 5-semialdehyde <=> (S)-1-Pyrroline-5-carboxylate + H2O (R03314). Non-enzymatic.
(3) L-Glutamate 5-semialdehyde => L-Glutamate. L-Glutamate 5-semialdehyde + NADP+ + H2O <=> L-Glutamate + NADPH + H+ (R13148, EC 1.2.1.88). Catalysed by RHH-type transcriptional regulator, proline utilization regulon repressor / proline dehydrogenase / delta 1-pyrroline-5-carboxylate dehydrogenase: GII34_21765.

Reaction sequence 3
(1) L-Ornithine <=> L-Glutamate 5-semialdehyde. L-Ornithine + 2-Oxoglutarate <=> L-Glutamate 5-semialdehyde + L-Glutamate (R00667, EC 2.6.1.13). Catalysed by ornithine--oxo-acid transaminase: rocD (GII34_07100).
(2) L-Glutamate 5-semialdehyde <=> (S)-1-Pyrroline-5-carboxylate. L-Glutamate 5-semialdehyde <=> (S)-1-Pyrroline-5-carboxylate + H2O (R03314). Non-enzymatic.
(3) (S)-1-Pyrroline-5-carboxylate <=> L-Proline. L-Proline + NAD+ <=> (S)-1-Pyrroline-5-carboxylate + NADH + H+ (R01248, EC 1.5.1.2). Catalysed by pyrroline-5-carboxylate reductase: proC. Alternatively: Reaction R01251 (proC), as in step 4 of reaction sequence 1.
(4) L-Proline => (S)-1-Pyrroline-5-carboxylate. Reaction R01253 (GII34_21765), as in step 1 of reaction sequence 2.

Reaction sequence 4 (genes listed for only part of it)
(1) Putrescine => N-Acetylputrescine. Reaction R01156.
(2) N-Acetylputrescine => N4-Acetylaminobutanal. N-Acetylputrescine + H2O + Oxygen <=> N4-Acetylaminobutanal + Ammonia + Hydrogen peroxide (R04025, EC 1.4.3.4). Catalysed by monoamine oxidase: GII34_09045.
(3) N4-Acetylaminobutanal => 4-Acetamidobutanoate. N4-Acetylaminobutanal + NAD+ + H2O <=> 4-Acetamidobutanoate + NADH + H+ (R05050, EC 1.2.1.3). Catalysed by aldehyde dehydrogenase (NAD+): GII34_03595, GII34_05165, GII34_06975, GII34_07470, GII34_07510, GII34_09830, GII34_13220, GII34_13240, GII34_18295, GII34_18575, GII34_19740, GII34_19815.
(4) 4-Acetamidobutanoate => 4-Aminobutanoate. Reaction R01987.

Further reactions
S-Adenosylmethioninamine + Putrescine => Spermidine. S-Adenosylmethioninamine + Putrescine <=> 5'-Methylthioadenosine + Spermidine (R01920, EC 2.5.1.16). Catalysed by spermidine synthase: GII34_02730.
gamma-Glutamyl-gamma-aminobutyraldehyde => 4-(L-gamma-Glutamylamino)butanoate. gamma-Glutamyl-gamma-aminobutyraldehyde + NAD+ + H2O <=> 4-(L-gamma-Glutamylamino)butanoate + NADH + H+ (R07417, EC 1.2.1.99). Catalysed by 4-(gamma-glutamylamino)butanal dehydrogenase: GII34_12995.
gamma-Glutamyl-gamma-aminobutyraldehyde => 4-(L-gamma-Glutamylamino)butanoate. gamma-Glutamyl-gamma-aminobutyraldehyde + NADP+ + H2O <=> 4-(L-gamma-Glutamylamino)butanoate + NADPH + H+ (R07418, EC 1.2.1.99). Catalysed by 4-(gamma-glutamylamino)butanal dehydrogenase: GII34_12995.
4-Guanidinobutanamide => 4-Guanidinobutanoate. 4-Guanidinobutanamide + H2O <=> 4-Guanidinobutanoate + Ammonia (R03180, EC 3.5.1.4). Catalysed by amidase: GII34_02670, GII34_20875.
4-Aminobutyraldehyde => 4-Aminobutanoate. 4-Aminobutyraldehyde + NADP+ + H2O <=> 4-Aminobutanoate + NADPH + H+ (R01986, EC 1.2.1.3). Catalysed by aldehyde dehydrogenase (NAD+): GII34_03595, GII34_05165, GII34_06975, GII34_07470, GII34_07510, GII34_09830, GII34_13220, GII34_13240, GII34_18295, GII34_18575, GII34_19740, GII34_19815.
4-Aminobutyraldehyde => 4-Aminobutanoate. 4-Aminobutyraldehyde + NAD+ + H2O <=> 4-Aminobutanoate + NADH + H+ (R02549, EC 1.2.1.3). Catalysed by aldehyde dehydrogenase (NAD+): GII34_03595, GII34_05165, GII34_06975, GII34_07470, GII34_07510, GII34_09830, GII34_13220, GII34_13240, GII34_18295, GII34_18575, GII34_19740, GII34_19815.
Putrescine => 4-Aminobutyraldehyde. Putrescine + Pyruvate <=> 4-Aminobutyraldehyde + L-Alanine (R08714, EC 2.6.1.113). Catalysed by putrescine---pyruvate transaminase: GII34_10325.
Creatinine <=> Creatine. Creatinine + H2O <=> Creatine (R01884, EC 3.5.2.10). Catalysed by creatinine amidohydrolase: GII34_11300.
Creatinine => N-Methylhydantoin. Creatinine + H2O <=> N-Methylhydantoin + Ammonia (R02922, EC 3.5.4.21). Catalysed by cytosine/creatinine deaminase: GII34_11275.
L-Glutamate 5-semialdehyde => L-Glutamate. L-Glutamate 5-semialdehyde + NAD+ + H2O <=> L-Glutamate + NADH + H+ (R00245, EC 1.2.1.88). Catalysed by RHH-type transcriptional regulator, proline utilization regulon repressor / proline dehydrogenase / delta 1-pyrroline-5-carboxylate dehydrogenase: GII34_21765.
(S)-1-Pyrroline-5-carboxylate => L-Glutamate. (S)-1-Pyrroline-5-carboxylate + NAD+ + 2 H2O <=> L-Glutamate + NADH + H+ (R00707, EC 1.2.1.88). Catalysed by RHH-type transcriptional regulator, proline utilization regulon repressor / proline dehydrogenase / delta 1-pyrroline-5-carboxylate dehydrogenase: GII34_21765.
L-1-Pyrroline-3-hydroxy-5-carboxylate => Hydroxyproline. Hydroxyproline + NAD+ <=> L-1-Pyrroline-3-hydroxy-5-carboxylate + NADH + H+ (R03291, EC 1.5.1.2). Catalysed by pyrroline-5-carboxylate reductase: proC.
L-1-Pyrroline-3-hydroxy-5-carboxylate => Hydroxyproline. Hydroxyproline + NADP+ <=> L-1-Pyrroline-3-hydroxy-5-carboxylate + NADPH + H+ (R03293, EC 1.5.1.2). Catalysed by pyrroline-5-carboxylate reductase: proC.
L-4-Hydroxyglutamate semialdehyde => L-erythro-4-Hydroxyglutamate. L-erythro-4-Hydroxyglutamate + NADH + H+ <=> L-4-Hydroxyglutamate semialdehyde + NAD+ + H2O (R05051, EC 1.2.1.88). Catalysed by RHH-type transcriptional regulator, proline utilization regulon repressor / proline dehydrogenase / delta 1-pyrroline-5-carboxylate dehydrogenase: GII34_21765.
L-1-Pyrroline-3-hydroxy-5-carboxylate => L-erythro-4-Hydroxyglutamate. L-1-Pyrroline-3-hydroxy-5-carboxylate + NAD+ + 2 H2O <=> L-erythro-4-Hydroxyglutamate + NADH + H+ (R04444, EC 1.2.1.88). Catalysed by RHH-type transcriptional regulator, proline utilization regulon repressor / proline dehydrogenase / delta 1-pyrroline-5-carboxylate dehydrogenase: GII34_21765.
L-1-Pyrroline-3-hydroxy-5-carboxylate => L-erythro-4-Hydroxyglutamate. L-1-Pyrroline-3-hydroxy-5-carboxylate + NADP+ + 2 H2O <=> L-erythro-4-Hydroxyglutamate + NADPH + H+ (R04445, EC 1.2.1.88). Catalysed by RHH-type transcriptional regulator, proline utilization regulon repressor / proline dehydrogenase / delta 1-pyrroline-5-carboxylate dehydrogenase: GII34_21765.
L-Proline <=> D-Proline (R01255, EC 5.1.1.4). Catalysed by proline racemase: GII34_11180, GII34_11225.
Peptide => L-Proline. Peptide + H2O <=> L-Proline + Peptide (R00135, EC 3.4.11.5). Catalysed by proline iminopeptidase: pip (GII34_14725).

The pathway described above: Arginine and proline metabolism - Gordonia amarae
KEGG pathway gam00330
Class: Metabolism > Amino acid metabolism

Modules complete in this genome
Proline biosynthesis, glutamate => proline (M00015)
Proline degradation, proline => glutamate (M00970)
